Acetoin degradation in Actinacidiphila alni

Class: Ketone degradation. Proteins placed by automatic annotation (unreviewed entries).

Other members. Genes: SAMN05216251_1055 (A0A1I2D0Q5)
